Glutamine biosynthesis in Halobacillus halophilus DSM 2266

Genome GCF_000284515.1 (Bacilli); 6 of 6 orthologous groups present.

- GdhA, Glutamate dehydrogenase (COG0334; EC 1.4.1.2;EC 1.4.1.4): HBHAL_RS03825 (WP_014642030.1, 458 aa), HBHAL_RS11265 (WP_014643545.1, 426 aa), HBHAL_RS11970 (WP_014643692.1, 364 aa)
- GlnA, Glutamine synthetase (COG0174; EC 6.3.1.2): HBHAL_RS08585 (WP_014642983.1, 436 aa), HBHAL_RS10420 (WP_014643367.1, 443 aa)
- GltB1, Glutamate synthase domain 1 (COG0067; EC 1.4.1.13): HBHAL_RS19255 (WP_014645204.1, 1526 aa)
- GltB2, Glutamate synthase domain 2 (COG0069; EC 1.4.1.13): HBHAL_RS19255 (WP_014645204.1, 1526 aa)
- GltB3, Glutamate synthase domain 3 (COG0070; EC 1.4.1.13): HBHAL_RS19255 (WP_014645204.1, 1526 aa)
- GltD, NADPH-dependent glutamate synthase small chain (COG0493; EC 1.4.1.13): HBHAL_RS08145 (WP_014642888.1, 457 aa), HBHAL_RS19250 (WP_014645203.1, 495 aa)
